LPS lipid A biosynthesis in Sphingomonas palmae

Class: Bacterial outer membrane biogenesis. Proteins placed by automatic annotation (unreviewed entries).

Member: UDP-N-acetylglucosamine diphosphorylase (EC 2.7.7.23); glucosamine-1-phosphate N-acetyltransferase (EC 2.3.1.157). Genes: glmU (SAMN05216382_2886, A0A1H7TZX6)
  N-acetyl-alpha-D-glucosamine 1-phosphate + UTP + H(+) = UDP-N-acetyl-alpha-D-glucosamine + diphosphate [RHEA:13509]
  alpha-D-glucosamine 1-phosphate + acetyl-CoA = N-acetyl-alpha-D-glucosamine 1-phosphate + CoA + H(+) [RHEA:13725]
